Organism: Homo sapiens

Components:
1. C3AR1 (C3a anaphylatoxin chemotactic receptor, UniProt Q16581)
2. VEZT (Vezatin, UniProt Q9HBM0)

hu.MAP: huMAP3_09244.1
Evidence: machine learning method evidence used in automatic assertion (ECO:0008004)

Complex: Predicted complex C3AR1-VEZT
Complex Portal accession: CPX-11035